One subsystem of AGORA2 Klebsiella oxytoca ERR2221287, a genome-scale metabolic model of Klebsiella oxytoca ERR2221287, version 2.01: 27 reactions and 48 genes.
Reactions are grouped by the subsystem they have in other AGORA2 strains.

1. aldehyde dehydrogenase (aminoacetaldehyde, nad[c]), EC 1.2.1.3
   Aminoacetaldehyde + H2O + NAD+ <=> Glycine + 2 H+ + NADH  (cytoplasm)
   Genes: ERR2221287.contigs.RAST.CDS.917 or ERR2221287.contigs.RAST.CDS.1856

2. acetoin dehydrogenase, EC 1.1.1.5
   (R)-Acetoin + NAD+ => Diacetyl + H+ + NADH  (cytoplasm)
   Genes: ERR2221287.contigs.RAST.CDS.4129

3. 2-Oxogluterate synthase, EC 1.2.4.2, 1.8.1.4, 2.3.1.61
   CO2 + NADH + Succinyl-CoA => 2-Oxoglutarate + CoA + NAD+  (cytoplasm)
   Genes: ERR2221287.contigs.RAST.CDS.4571 or ERR2221287.contigs.RAST.CDS.4572

4. alcohol dehydrogenase (glycerol), EC 1.1.1.1
   D-Glyceraldehyde + H+ + NADH <=> Glycerol + NAD+  (cytoplasm)
   Genes: ERR2221287.contigs.RAST.CDS.5418 or ERR2221287.contigs.RAST.CDS.5198 or ERR2221287.contigs.RAST.CDS.3454 or ERR2221287.contigs.RAST.CDS.4017 or ERR2221287.contigs.RAST.CDS.5659 or ERR2221287.contigs.RAST.CDS.3457 or ERR2221287.contigs.RAST.CDS.4952 or ERR2221287.contigs.RAST.CDS.3519 or ERR2221287.contigs.RAST.CDS.5586

5. Lactaldehyde Dehydrogenase, EC 1.2.1.22
   H2O + (S)-lactaldehyde + NAD+ => 2 H+ + L-lactate + NADH  (cytoplasm)
   Genes: ERR2221287.contigs.RAST.CDS.495 or ERR2221287.contigs.RAST.CDS.2442

6. L-Lactate dehydrogenase, irreversible
   2 Ferricytochrome c + L-lactate => 2 Ferrocytochrome C + 2 H+ + Pyruvate  (cytoplasm)
   Genes: ERR2221287.contigs.RAST.CDS.5510 or ERR2221287.contigs.RAST.CDS.5194

7. D-Lactate Dehydrogenase, EC 1.1.1.28
   D-lactate + NAD+ <=> H+ + NADH + Pyruvate  (cytoplasm)
   Genes: ERR2221287.contigs.RAST.CDS.2147 or ERR2221287.contigs.RAST.CDS.2497

8. pyruvate formate lyase, EC 2.3.1.54
   CoA + Pyruvate => Acetyl-CoA + Formate  (cytoplasm)
   Genes: ERR2221287.contigs.RAST.CDS.4790 or ERR2221287.contigs.RAST.CDS.4705 or ERR2221287.contigs.RAST.CDS.2296 or ERR2221287.contigs.RAST.CDS.821 or ERR2221287.contigs.RAST.CDS.867 or ERR2221287.contigs.RAST.CDS.2295 or ERR2221287.contigs.RAST.CDS.4789 or ERR2221287.contigs.RAST.CDS.820 or ERR2221287.contigs.RAST.CDS.4706

9. acetaldehyde dehydrogenase (acetylating), EC 1.2.1.10
   Acetaldehyde + CoA + NAD+ <=> Acetyl-CoA + H+ + NADH  (cytoplasm)
   Genes: ERR2221287.contigs.RAST.CDS.2299 or ERR2221287.contigs.RAST.CDS.4017 or ERR2221287.contigs.RAST.CDS.3454 or ERR2221287.contigs.RAST.CDS.3457 or ERR2221287.contigs.RAST.CDS.1352

10. Acetyl-CoA:carbon-dioxide ligase (ADP-forming), EC 6.4.1.2
   Acetyl-CoA + Carboxybiotin-carboxyl-carrier protein => Holocarboxylase (biotin covalent bound to Lys residue of apoC) + Malonyl-CoA  (cytoplasm)
   Genes: ERR2221287.contigs.RAST.CDS.1056 and ERR2221287.contigs.RAST.CDS.1643

11. Pyruvate-flavodoxin oxidoreductase (EC 1.2.7.-), EC 1.2.7.1
   Acetyl-CoA + CO2 + Reduced ferredoxin <=> CoA + Oxidized ferredoxin + H+ + Pyruvate  (cytoplasm)
   Genes: ERR2221287.contigs.RAST.CDS.2508

12. pyruvate oxidase, EC 1.2.2.2
   H2O + Pyruvate + Ubiquinone-8 => Acetate + CO2 + Ubiquinol-8  (cytoplasm)
   Genes: ERR2221287.contigs.RAST.CDS.4753

13. acetate kinase, EC 2.7.2.1
   Acetate + ATP <=> Acetyl phosphate + ADP  (cytoplasm)
   Genes: ERR2221287.contigs.RAST.CDS.1024

14. acylphosphatase (2), EC 3.6.1.7
   Acetyl phosphate + H2O => Acetate + H+ + phosphate  (cytoplasm)
   Genes: ERR2221287.contigs.RAST.CDS.759

15. phosphotransacetylase, EC 2.3.1.8
   Acetyl-CoA + phosphate <=> Acetyl phosphate + CoA  (cytoplasm)
   Genes: ERR2221287.contigs.RAST.CDS.1025

16. pyruvate decarboxylase, EC 4.1.1.1
   H+ + Pyruvate => Acetaldehyde + CO2  (cytoplasm)
   Genes: ERR2221287.contigs.RAST.CDS.1302

17. Formate-hydrogen lyase, EC 1.2.1.2, 1.12.1.2
   Formate + H+ => CO2 + Hydrogen  (cytoplasm)

18. L-Lactate dehydrogenase (ubiquinone), EC 1.1.2.3
   L-lactate + Ubiquinone-8 => Pyruvate + Ubiquinol-8  (cytoplasm)
   Genes: ERR2221287.contigs.RAST.CDS.5194 or ERR2221287.contigs.RAST.CDS.5510

19. L-Lactate dehydrogenase (menaquinone), EC 1.1.2.3
   L-lactate + Menaquinone 8 => Menaquinol 8 + Pyruvate  (cytoplasm)
   Genes: ERR2221287.contigs.RAST.CDS.5194 or ERR2221287.contigs.RAST.CDS.5510

20. Malic Enzyme (NADP), EC 1.1.1.40
   L-malate + NADP+ => CO2 + NADPH + Pyruvate  (cytoplasm)
   Genes: ERR2221287.contigs.RAST.CDS.1360

21. phosphoenolpyruvate carboxylase, reversible, EC 4.1.1.31
   H+ + Oxaloacetate + phosphate <=> CO2 + H2O + Phosphoenolpyruvate  (cytoplasm)
   Genes: ERR2221287.contigs.RAST.CDS.541

22. Dihydroxyacetone phosphotransferase, EC 2.7.1.121
   glycerone + Phosphoenolpyruvate => Dihydroxyacetone phosphate + Pyruvate  (cytoplasm)
   Genes: ERR2221287.contigs.RAST.CDS.1713 or ERR2221287.contigs.RAST.CDS.1713 or ERR2221287.contigs.RAST.CDS.1713 or ERR2221287.contigs.RAST.CDS.1714 or ERR2221287.contigs.RAST.CDS.1713 or ERR2221287.contigs.RAST.CDS.1715

23. Methylglyoxal Synthase, EC 4.2.3.3
   Dihydroxyacetone phosphate => methylglyoxal + phosphate  (cytoplasm)
   Genes: ERR2221287.contigs.RAST.CDS.25

24. Lactoylglutathione Lyase, EC 4.4.1.5
   Reduced glutathione + methylglyoxal => (R)-S-lactoylglutathionate(1-)  (cytoplasm)
   Genes: ERR2221287.contigs.RAST.CDS.4191 or ERR2221287.contigs.RAST.CDS.1804

25. Hydroxyacylglutathione Hydrolase, EC 3.1.2.6
   H2O + (R)-S-lactoylglutathionate(1-) => Reduced glutathione + H+ + D-lactate  (cytoplasm)
   Genes: ERR2221287.contigs.RAST.CDS.731

26. D-Lactate dehydrogenase irreversible, EC 1.1.2.4, 1.1.2.5
   2 Ferricytochrome c + D-lactate => 2 Ferrocytochrome C + 2 H+ + Pyruvate  (cytoplasm)
   Genes: ERR2221287.contigs.RAST.CDS.2147 or ERR2221287.contigs.RAST.CDS.2497

27. D-lactate dehydrogenase, EC 1.1.2.4
   D-lactate + Ubiquinone-8 => Pyruvate + Ubiquinol-8  (cytoplasm)
   Genes: ERR2221287.contigs.RAST.CDS.2147 or ERR2221287.contigs.RAST.CDS.2497

Genes: ERR2221287.contigs.RAST.CDS.917, ERR2221287.contigs.RAST.CDS.1856, ERR2221287.contigs.RAST.CDS.2299, ERR2221287.contigs.RAST.CDS.4017, ERR2221287.contigs.RAST.CDS.3454, ERR2221287.contigs.RAST.CDS.3457, ERR2221287.contigs.RAST.CDS.1352, ERR2221287.contigs.RAST.CDS.1056, ERR2221287.contigs.RAST.CDS.1643, ERR2221287.contigs.RAST.CDS.1024, ERR2221287.contigs.RAST.CDS.4129, ERR2221287.contigs.RAST.CDS.759, ERR2221287.contigs.RAST.CDS.4571, ERR2221287.contigs.RAST.CDS.4572, ERR2221287.contigs.RAST.CDS.5418, ERR2221287.contigs.RAST.CDS.5198, ERR2221287.contigs.RAST.CDS.5659, ERR2221287.contigs.RAST.CDS.4952, ERR2221287.contigs.RAST.CDS.3519, ERR2221287.contigs.RAST.CDS.5586, ERR2221287.contigs.RAST.CDS.1713, ERR2221287.contigs.RAST.CDS.1714, ERR2221287.contigs.RAST.CDS.1715, ERR2221287.contigs.RAST.CDS.2147, ERR2221287.contigs.RAST.CDS.2497, ERR2221287.contigs.RAST.CDS.731, ERR2221287.contigs.RAST.CDS.495, ERR2221287.contigs.RAST.CDS.2442, ERR2221287.contigs.RAST.CDS.4191, ERR2221287.contigs.RAST.CDS.1804, ERR2221287.contigs.RAST.CDS.5510, ERR2221287.contigs.RAST.CDS.5194, ERR2221287.contigs.RAST.CDS.1360, ERR2221287.contigs.RAST.CDS.25, ERR2221287.contigs.RAST.CDS.4790, ERR2221287.contigs.RAST.CDS.4705, ERR2221287.contigs.RAST.CDS.2296, ERR2221287.contigs.RAST.CDS.821, ERR2221287.contigs.RAST.CDS.867, ERR2221287.contigs.RAST.CDS.2295, ERR2221287.contigs.RAST.CDS.4789, ERR2221287.contigs.RAST.CDS.820, ERR2221287.contigs.RAST.CDS.4706, ERR2221287.contigs.RAST.CDS.2508, ERR2221287.contigs.RAST.CDS.4753, ERR2221287.contigs.RAST.CDS.541, ERR2221287.contigs.RAST.CDS.1025, ERR2221287.contigs.RAST.CDS.1302

Subsystem: Pyruvate metabolism